Organism: Alloyangia pacifica YSBP01, genome GCF_003111685.1 (Alphaproteobacteria); 14 of 15 orthologous groups of one pathway present.

- AccA, Acetyl-CoA carboxylase alpha subunit (COG0825; EC 6.4.1.2): CEW88_RS13390 (WP_108967952.1, 320 aa)
- AccB, Biotin carboxyl carrier protein (COG0511): CEW88_RS10050 (WP_108966428.1, 162 aa)
- AccD, Acetyl-CoA carboxylase beta subunit (COG0777; EC 6.4.1.2): CEW88_RS12935 (WP_108967381.1, 315 aa)
- FabD, Malonyl CoA-acyl carrier protein transacylase (COG0331; EC 2.3.1.39): CEW88_RS09640 (WP_108966290.1, 311 aa)
- FabH, 3-oxoacyl-[acyl-carrier-protein] synthase III (COG0332; EC 2.3.1.41;EC 2.3.1.180): CEW88_RS06630 (WP_108965260.1, 323 aa)
- FabG, 3-oxoacyl-[acyl-carrier-protein] reductase (COG1028; EC 1.1.1.100): CEW88_RS02660 (WP_108964560.1, 240 aa), CEW88_RS03010 (WP_108964619.1, 254 aa), CEW88_RS03555 (WP_108964711.1, 262 aa), CEW88_RS03670 (WP_108964734.1, 253 aa), CEW88_RS04335 (WP_108964848.1, 255 aa), CEW88_RS04530 (WP_193989054.1, 248 aa), CEW88_RS05395 (WP_217626442.1, 248 aa), CEW88_RS05825 (WP_108965108.1, 246 aa), CEW88_RS06120 (WP_108965161.1, 245 aa), CEW88_RS06870 (WP_108965346.1, 255 aa), CEW88_RS07350 (WP_108965526.1, 257 aa), CEW88_RS07955 (WP_108965730.1, 258 aa), CEW88_RS11945 (WP_108967067.1, 266 aa), CEW88_RS12460 (WP_108967235.1, 246 aa), CEW88_RS14185 (WP_108968215.1, 699 aa), CEW88_RS14640 (WP_108968358.1, 251 aa), CEW88_RS16490 (WP_108968961.1, 259 aa), CEW88_RS17425 (WP_108969269.1, 251 aa), CEW88_RS17990 (WP_108969442.1, 247 aa), CEW88_RS18310 (WP_254694482.1, 260 aa), CEW88_RS18320 (WP_108969531.1, 302 aa), CEW88_RS18945 (WP_108969710.1, 268 aa), CEW88_RS20120 (WP_108970151.1, 250 aa), CEW88_RS20340 (WP_108970411.1, 259 aa), CEW88_RS21655 (WP_108970468.1, 250 aa), CEW88_RS22210 (WP_108970564.1, 258 aa), CEW88_RS22235 (WP_108970569.1, 247 aa), CEW88_RS22260 (WP_108970573.1, 269 aa), CEW88_RS22765 (WP_108970676.1, 254 aa), CEW88_RS23170 (WP_108970751.1, 275 aa), CEW88_RS23270 (WP_302664684.1, 300 aa), CEW88_RS23395 (WP_108970877.1, 235 aa), CEW88_RS23400 (WP_108970878.1, 257 aa), CEW88_RS23430 (WP_108970805.1, 247 aa), CEW88_RS24280 (WP_108970964.1, 249 aa)
- FabA, 3-hydroxymyristoyl/3-hydroxydecanoyl-[acyl carrier protein] dehydratase (COG0764; EC 4.2.1.59): CEW88_RS07305 (WP_108965510.1, 153 aa), CEW88_RS11550 (WP_108966940.1, 169 aa)
- FabI, Enoyl-[acyl-carrier-protein] reductase (COG0623; EC 1.3.1.9): CEW88_RS07590 (WP_108965614.1, 268 aa), CEW88_RS11560 (WP_108966944.1, 263 aa)
- FabB, 3-oxoacyl-[acyl-carrier-protein] synthase (COG0304; EC 2.3.1.41): CEW88_RS06310 (WP_108965196.1, 419 aa), CEW88_RS07015 (WP_108965403.1, 402 aa), CEW88_RS11555 (WP_108966942.1, 409 aa)
- PaaJ, Acetyl-CoA acetyltransferase (COG0183; EC 2.3.1.9): CEW88_RS01000 (WP_108964285.1, 396 aa), CEW88_RS02665 (WP_108964561.1, 391 aa), CEW88_RS09755 (WP_108966330.1, 397 aa), CEW88_RS10930 (WP_108966729.1, 395 aa), CEW88_RS11080 (WP_108966779.1, 403 aa), CEW88_RS21680 (WP_108970616.1, 389 aa), CEW88_RS22890 (WP_108970699.1, 401 aa), CEW88_RS23155 (WP_108970748.1, 378 aa), CEW88_RS24000 (WP_108970919.1, 366 aa)
- FadB, 3-hydroxyacyl-CoA dehydrogenase (COG1250; EC 1.1.1.35): CEW88_RS05470 (WP_159099564.1, 682 aa), CEW88_RS11090 (WP_108966781.1, 722 aa), CEW88_RS12560 (WP_108967263.1, 291 aa), CEW88_RS14145 (WP_108968202.1, 317 aa), CEW88_RS18240 (WP_108969508.1, 485 aa), CEW88_RS20215 (WP_108970169.1, 473 aa), CEW88_RS22795 (WP_108970682.1, 643 aa), CEW88_RS23160 (WP_108970749.1, 774 aa)
- CaiD, Enoyl-CoA hydratase/carnithine racemase (COG1024; EC 4.2.1.17;EC 4.2.1.149): CEW88_RS00850 (WP_108964266.1, 258 aa), CEW88_RS01685 (WP_108964406.1, 202 aa), CEW88_RS03005 (WP_108964618.1, 257 aa), CEW88_RS05470 (WP_159099564.1, 682 aa), CEW88_RS07145 (WP_108965450.1, 261 aa), CEW88_RS07210 (WP_108965476.1, 343 aa), CEW88_RS07720 (WP_108965655.1, 258 aa), CEW88_RS09165 (WP_108966130.1, 263 aa), CEW88_RS11090 (WP_108966781.1, 722 aa), CEW88_RS20225 (WP_108970171.1, 261 aa), CEW88_RS22795 (WP_108970682.1, 643 aa), CEW88_RS22830 (WP_108970689.1, 264 aa), CEW88_RS23160 (WP_108970749.1, 774 aa), CEW88_RS23275 (WP_108970768.1, 270 aa)
- CaiA, Acyl-CoA dehydrogenase (COG1960; EC 1.3.99.-): CEW88_RS01075 (WP_108964299.1, 406 aa), CEW88_RS02990 (WP_108964615.1, 495 aa), CEW88_RS03070 (WP_108964631.1, 562 aa), CEW88_RS03785 (WP_108964750.1, 355 aa), CEW88_RS07215 (WP_108965478.1, 380 aa), CEW88_RS09200 (WP_108966142.1, 387 aa), CEW88_RS18145 (WP_108969481.1, 566 aa), CEW88_RS20235 (WP_108970410.1, 386 aa), CEW88_RS20410 (WP_108970203.1, 383 aa), CEW88_RS23165 (WP_108970750.1, 596 aa)
- AcpP, Acyl carrier protein (COG0236): CEW88_RS06125 (WP_007800270.1, 77 aa), CEW88_RS07010 (WP_108965401.1, 86 aa)
Not found in this genome: AccC (COG0439)

Pathway or system: Fatty acids biosynthesis.
